# Escherichia coli UK_Dog_Liverpool

Carbohydrate-active enzymes of this genome, by CAZy family (locus or protein name [GenBank protein]).
Taxonomy ID: 562
Lineage: cellular organisms; Bacteria; Pseudomonadati; Pseudomonadota; Gammaproteobacteria; Enterobacterales; Enterobacteriaceae; Escherichia
Glycoside Hydrolases (GH) in 55 proteins; GlycosylTransferases (GT) in 38 proteins; Carbohydrate Esterases (CE) in 6 proteins; Carbohydrate-Binding Modules (CBM) in 9 proteins

GH1
  DL545_12690 (fragment) [AXP26844.1]
  DL545_25120 [AXP29031.1]
  DL545_06330 [AXP29102.1]
  DL545_05275 [AXP25530.1]
GH2
  DL545_19375 [AXP28022.1]
  DL545_04250 [AXP25349.1]
  DL545_12240 [AXP26763.1]
GH3
  DL545_14815 [AXP27218.1]
  DL545_09395 (BglX) [AXP26270.1]
GH4
  DL545_22880 [AXP28640.1]
  DL545_00105 (fragment) [AXP24623.1]
  DL545_11610 [AXP26649.1]
GH8
  DL545_01720 [AXP24888.1]
GH13
  DL545_13700 [AXP27026.1]
  DL545_22210 (TreC) [AXP28515.1]
  DL545_00755 [AXP24742.1]
  DL545_10620 [AXP26471.1]
GH23
  DL545_14365 [AXP27141.1]
  DL545_21355 [AXP28374.1]
  DL545_25335 [AXP29272.1]
  DL545_04905 [AXP25465.1]
  DL545_07210 [AXP25872.1]
GH23+CBM50+CBM50
  DL545_20170 [AXP28163.1]
GH24
  DL545_19840 [AXP28107.1]
  DL545_17025 [AXP27607.1]
  DL545_25420 [AXP29289.1]
GH31
  DL545_24295 [AXP28891.1]
  DL545_00280 [AXP24654.1]
GH32
  DL545_26055 [AXP29393.1]
  DL545_08200 [AXP26052.1]
GH36
  DL545_15515 [AXP27340.1]
  DL545_26065 [AXP29395.1]
GH37
  DL545_14345 [AXP27137.1]
  DL545_01790 [AXP24901.1]
GH38
  DL545_17445 [AXP27680.1]
GH63
  DL545_04230 [AXP25345.1]
GH65
  DL545_13665 [AXP27019.1]
GH73
  DL545_14945 (FlgJ) [AXP27244.1]
GH77
  DL545_02475 [AXP25029.1]
GH102
  DL545_05830 [AXP25624.1]
GH103
  DL545_06405 [AXP25734.1]
GH186
  DL545_15110 [AXP29174.1]
  DL545_13295 [AXP26949.1]
GHnc
  DL545_26630 [AXP29482.1]
  DL545_25985 [AXP29387.1]
  DL545_10205 [AXP26411.1]
  DL545_00760 [AXP24743.1]
  DL545_05605 [AXP25587.1]
  DL545_00855 [AXP24761.1]
  DL545_14865 (YceG) [AXP27228.1]
GT2
  DL545_15620 (PgaC) [AXP27353.1]
  DL545_19290 [AXP28007.1]
  DL545_15105 [AXP27275.1]
  DL545_00490 [AXP24694.1]
  DL545_01710 [AXP24886.1]
  DL545_00455 [AXP24687.1]
  DL545_09780 [AXP26341.1]
  DL545_08695 [AXP26143.1]
GT4
  DL545_09860 [AXP29124.1]
  DL545_00425 [AXP24681.1]
  DL545_09865 [AXP26355.1]
GT4+GT4+GT4
  DL545_09855 [AXP26354.1]
GT5
  DL545_02395 [AXP25014.1]
GT8
  DL545_00435 [AXP24683.1]
  DL545_00450 [AXP24686.1]
  DL545_00440 [AXP24684.1]
GT9
  DL545_00470 [AXP24690.1]
  DL545_00420 (RfaQ) [AXP24680.1]
  DL545_00465 (RfaC) [AXP24689.1]
GT19
  DL545_20325 [AXP28186.1]
GT20
  DL545_10780 [AXP26499.1]
GT26
  DL545_24720 [AXP28962.1]
  DL545_09785 [AXP26342.1]
GT28
  DL545_20835 [AXP28282.1]
GT30
  DL545_00415 [AXP24679.1]
GT35
  DL545_02470 [AXP25028.1]
  DL545_02400 [AXP25015.1]
GT51
  DL545_20495 [AXP28219.1]
  DL545_03575 [AXP25231.1]
  DL545_07410 [AXP25911.1]
  DL545_02595 [AXP25051.1]
GT56
  DL545_24730 [AXP28964.1]
GT83
  DL545_08680 [AXP26140.1]
GT119
  DL545_17950 (RodA) [AXP27763.1]
  DL545_20840 [AXP28283.1]
GT120
  DL545_24725 [AXP28963.1]
GT121
  DL545_00460 [AXP24688.1]
GTnc
  DL545_09795 [AXP26344.1]
CE4+GH153
  DL545_15615 (PgaB) [AXP27352.1]
CE8
  DL545_17220 [AXP27644.1]
CE9
  DL545_17730 [AXP27731.1]
  DL545_03925 (NagA) [AXP25293.1]
CE11
  DL545_20805 [AXP28276.1]
CEnc
  DL545_21845 [AXP29226.1]
CBM5+CBM5+CBM5+CBM5+CBM5+GH18
  DL545_02910 [AXP25111.1]
CBM34+GH13
  DL545_19070 [AXP27968.1]
CBM48+GH13
  DL545_02385 (GlgX) [AXP25012.1]
  DL545_02380 [AXP25011.1]
CBM50
  DL545_06185 (NlpD) [AXP25692.1]
  DL545_05465 [AXP25568.1]
  DL545_06585 (LysM) [AXP25765.1]
  DL545_10985 (MepM) [AXP26535.1]